L-kynurenine degradation in Fluviicola taffensis DSM 16823

Class: Amino-acid degradation. Proteins placed by automatic annotation (unreviewed entries).

Sub-pathway: L-alanine and anthranilate from L-kynurenine
Step 1 of 1: kynureninase (EC 3.7.1.3). Genes: kynU (Fluta_1605, F2IFX6)
  L-kynurenine + H2O = anthranilate + L-alanine + H(+) [RHEA:16813]
  3-hydroxy-L-kynurenine + H2O = 3-hydroxyanthranilate + L-alanine + H(+) [RHEA:25143]
